A KEGG organism pathway
Organism: Streptomyces akebiae (Prokaryotes > Bacteria > Actinomycetota > Streptomyces)
Genes are placed on KEGG's reference pathway by orthology. The organism may not use every step.

## Reactions
* Decaprenol phosphate + UDP-N-acetyl-D-glucosamine => GlcNAc-pyrophosphoryldecaprenol. UDP-N-acetyl-D-glucosamine + Decaprenol phosphate <=> UMP + GlcNAc-pyrophosphoryldecaprenol (R12075, EC 2.7.8.35). Catalysed by UDP-GlcNAc:undecaprenyl-phosphate/decaprenyl-phosphate GlcNAc-1-phosphate transferase: K1J60_14090, K1J60_20085.

## Other genes on the map
* K1J60_31105: alpha-(1->3)-arabinofuranosyltransferase [K16648; EC 2.4.2.-]

Name of this pathway: Arabinogalactan biosynthesis - Mycobacterium - Streptomyces akebiae
KEGG pathway sakb00572
Class: Metabolism > Glycan biosynthesis and metabolism

Just like lipoarabinomannan (map00571), arabinogalactan (AG) is a major heteropolysaccharide found on the mycobacterium cell wall. AG consists of a linear galactan chain of galactofuranosyl (Galf) residues covalently connected to peptidoglycan (PG), with branches of three similar arabinan chains comprising arabinofuranosyl (Araf) residues. The non-reducing ends of arabinans are often covalently attached to the long fatty acids of mycolic acids. Thus, the covalently linked network of PG and mycolylated AG, termed the mycolyl-arabinogalactan-peptidoglycan (mAGP) complex, forms an exceptionally robust cell wall and provides a permeability barrier to antibiotics.
